MapMan bin: Cell cycle organisation > DNA replication > telomere replication > telomerase ribonucleoprotein complex > reverse transcriptase protein component TERT
Species: Glycine max
Database: MapMan bin assignment (PLAZA 5.0)
Identifier: 13.2.5.1.1
Parent bin: Cell cycle organisation > DNA replication > telomere replication > telomerase ribonucleoprotein complex

Genes assigned to this bin (2):
- LOC100776816 (telomerase reverse transcriptase)
- LOC100790649 (telomerase reverse transcriptase)
